# C21-steroid hormone biosynthetic pathway

Organism: Sus scrofa
Source: Rat Genome Database Pathway Ontology annotations
Evidence codes: ISO sequence orthology

Those metabolic reactions involved in the synthesis of C21-steroid hormones. Pregnenolone, the first C21 steroid derived from cholesterol, and progesterone, to which pregnenolone can be converted, provide the starting materials for the biosynthesis of C21, C19 and C18 steroid hormones. The C21 class includes glucocorticoids such as cortisol and mineralocorticoids such as aldosterone. Glucocorticoids and mineralocorticoids are collectively referred to as corticosteroids.

Genes annotated directly (1):
- CYP11B2 (cytochrome P450 family 11 subfamily B member 2): ISO PMID:7829497

Further genes annotated to more specific terms (8):
- HSD3B1 (hydroxy-delta-5-steroid dehydrogenase, 3 beta- and steroid delta-isomerase 1)
- CYP17A1 (cytochrome P450 family 17 subfamily A member 1)
- CYP11A1 (cytochrome P450 family 11 subfamily A member 1)
- FDXR (ferredoxin reductase)
- FDX1 (ferredoxin 1)
- CYP21A1 (cytochrome P450 family 21 subfamily A member 1)
- STAR (steroidogenic acute regulatory protein)
- POR (cytochrome p450 oxidoreductase)

Identifier: PW:0000070
Parent terms: is a steroid hormone biosynthetic pathway
Child terms with annotated genes: mineralocorticoid biosynthetic pathway (6); glucocorticoid biosynthetic pathway (8)
